MapMan bin: Protein biosynthesis > ribosome biogenesis > rRNA biosynthesis > post-transcriptional rRNA modification > methylation > C/D small nucleolar ribonucleoprotein (snoRNP) rRNA methylation complex > snoRNP scaffold component Nop56
Species: Spirodela polyrhiza
Database: MapMan bin assignment (MapMan store resource 545)
Identifier: 17.1.1.2.1.5.2
Parent bin: Protein biosynthesis > ribosome biogenesis > rRNA biosynthesis > post-transcriptional rRNA modification > methylation > C/D small nucleolar ribonucleoprotein (snoRNP) rRNA methylation complex

Genes assigned to this bin (1):
- spipo13g0021400
